# Folate transport and metabolism - Alkalimarinus sediminis
KEGG pathway asem04981
Organism: Alkalimarinus sediminis (Prokaryotes > Bacteria > other Gammaproteobacteria > Alkalimarinus)
Derived from the reference map by orthology, which does not show that the pathway is active here.
Class: Organismal Systems > Digestive system

[Genes]
* NNL22_15110: 5-formyltetrahydrofolate cyclo-ligase [K01934; EC 6.3.3.2]
* NNL22_12340: dihydrofolate reductase [K00287; EC 1.5.1.3]
* NNL22_12885: serine hydroxymethyltransferase [K00600; EC 2.1.2.1]
* NNL22_12350: thymidylate synthase [K00560; EC 2.1.1.45]
* metH (NNL22_05790): methionine synthase [K00548; EC 2.1.1.13]
